Tetrahydrofolate interconversion in Anaerovirgula multivorans

Class: One-carbon metabolism. Proteins placed by automatic annotation (unreviewed entries).

Member: D-alanine 2-hydroxymethyltransferase (EC 2.1.2.7). Genes: mshmt (SAMN05446037_1002314, A0A239AW87)
  (6R)-5,10-methylene-5,6,7,8-tetrahydrofolate + D-alanine + H2O = 2-methylserine + (6S)-5,6,7,8-tetrahydrofolate [RHEA:10064]
Member: glycine hydroxymethyltransferase (EC 2.1.2.1). Genes: glyA (SAMN05446037_100840, A0A239DLX0)
  (6R)-5,10-methylene-5,6,7,8-tetrahydrofolate + glycine + H2O = (6S)-5,6,7,8-tetrahydrofolate + L-serine [RHEA:15481]
Member: methylenetetrahydrofolate reductase (NADH) (EC 1.5.1.54); methylenetetrahydrofolate reductase [NAD(P)H] (EC 1.5.1.20). Genes: SAMN05446037_1003210 (A0A239BE75), SAMN05446037_103237 (A0A239J246)
  (6S)-5-methyl-5,6,7,8-tetrahydrofolate + NAD(+) = (6R)-5,10-methylene-5,6,7,8-tetrahydrofolate + NADH + H(+) [RHEA:19821]
Member: formate--tetrahydrofolate ligase (EC 6.3.4.3). Genes: fhs (SAMN05446037_1003247, A0A239BFM3), fhs (SAMN05446037_102617, A0A239I7I0), fhs (SAMN05446037_103233, A0A239J509)
  (6S)-5,6,7,8-tetrahydrofolate + formate + ATP = (6R)-10-formyltetrahydrofolate + ADP + phosphate [RHEA:20221]
Member: methenyltetrahydrofolate cyclohydrolase (EC 3.5.4.9); methylenetetrahydrofolate dehydrogenase (NADP(+)) (EC 1.5.1.5). Genes: folD (SAMN05446037_103235, A0A239J2U6)
  (6R)-5,10-methenyltetrahydrofolate + H2O = (6R)-10-formyltetrahydrofolate + H(+) [RHEA:23700]
  (6R)-5,10-methylene-5,6,7,8-tetrahydrofolate + NADP(+) = (6R)-5,10-methenyltetrahydrofolate + NADPH [RHEA:22812]
Other members. Genes: SAMN05446037_1006235 (A0A239CYE3)
